Pyrimidine catabolism in Lactobacillus murinus ERR2221126
Subsystem of AGORA2 Lactobacillus murinus ERR2221126, a genome-scale metabolic model of Lactobacillus murinus ERR2221126, version 2.01. It holds 4 reactions and 3 genes.
Reactions are grouped by the subsystem they have in other AGORA2 strains.

1. DCMP Deaminase, EC 3.5.4.12
   dCMP + H2O + H+ <=> dUMP + Ammonium  (cytoplasm)
   Genes: ERR2221126.contigs.RAST.CDS.1972
   Rhea 22927; KEGG R01663; MetaNetX MNXR97185

2. DUTP Diphosphatase, EC 3.6.1.-, 3.6.1.23, 3.6.1.9
   dUTP + H2O => dUMP + H+ + Diphosphate  (cytoplasm)
   Genes: ERR2221126.contigs.RAST.CDS.113
   Rhea 10251; KEGG R02100; MetaNetX MNXR97822

3. Pyrimidine-Nucleoside Phosphorylase (Uracil), EC 2.4.2.2, 2.4.2.3
   phosphate + Uridine <=> alpha-D-Ribose 1-phosphate + uracil  (cytoplasm)
   Genes: ERR2221126.contigs.RAST.CDS.148
   Rhea 24391; KEGG R01876; MetaNetX MNXR103377

4. pyrimidine nucleoside phosphorylase cytosine, EC 2.4.2.2
   cytosine + alpha-D-Ribose 1-phosphate <=> Cytidine + phosphate  (cytoplasm)
   Genes: ERR2221126.contigs.RAST.CDS.148
   MetaNetX MNXR4547